Cytoskeleton organisation > microtubular network > microtubule dynamics > cortical microtubule organisation
Sequoiadendron giganteum, MapMan bin assignment (PLAZA 5.0)

Identifier: 20.1.5.4
Parent bin: Cytoskeleton organisation > microtubular network > microtubule dynamics
Child terms with annotated genes: Cytoskeleton organisation > microtubular network > microtubule dynamics > cortical microtubule organisation > Exocyst complex recruiting factor (VETH) (3); Cytoskeleton organisation > microtubular network > microtubule dynamics > cortical microtubule organisation > regulatory protein (CORD) (6); Cytoskeleton organisation > microtubular network > microtubule dynamics > cortical microtubule organisation > regulatory protein (IPGA) (1)

Cytoskeleton organisation > microtubular network > microtubule dynamics > cortical microtubule organisation > Exocyst complex recruiting factor (VETH) (3):
SEGI_09091 SEGI_20453 SEGI_33773

Cytoskeleton organisation > microtubular network > microtubule dynamics > cortical microtubule organisation > regulatory protein (CORD) (6):
SEGI_05455, SEGI_07181, SEGI_11236, SEGI_12761, SEGI_19269, SEGI_19662

Cytoskeleton organisation > microtubular network > microtubule dynamics > cortical microtubule organisation > regulatory protein (IPGA) (1):
SEGI_24590
